# Selenocompound metabolism - Ruminococcus lactaris
KEGG pathway rlr00450
Organism: Ruminococcus lactaris (Prokaryotes > Bacteria > Clostridia > Mediterraneibacter)
Genes are placed on KEGG's reference pathway by orthology. The organism may not use every step.
Class: Metabolism > Metabolism of other amino acids

[Reactions]
* L-Selenocysteine => L-Selenocystathionine. O-Phosphorylhomoserine + L-Selenocysteine <=> L-Selenocystathionine + Orthophosphate (R04944, EC 2.5.1.48). Catalysed by cystathionine gamma-synthase: NQ541_11795.
* L-Selenocystathionine => Selenohomocysteine. L-Selenocystathionine + H2O <=> Selenohomocysteine + Ammonia + Pyruvate (R04941, EC 4.4.1.13). Catalysed by cysteine-S-conjugate beta-lyase: NQ541_11790.
* Selenohomocysteine => L-Selenomethionine. Selenohomocysteine + 5-Methyltetrahydropteroyltri-L-glutamate <=> L-Selenomethionine + Tetrahydropteroyltri-L-glutamate (R09365, EC 2.1.1.13, 2.1.1.14). Catalysed by 5-methyltetrahydrofolate--homocysteine methyltransferase: NQ541_05190; 5-methyltetrahydropteroyltriglutamate--homocysteine methyltransferase: metE (NQ541_03230).
* L-Selenomethionine => Selenomethionyl-tRNA(Met). ATP + L-Selenomethionine + tRNA(Met) <=> AMP + Diphosphate + Selenomethionyl-tRNA(Met) (R04773, EC 6.1.1.10). Catalysed by methionyl-tRNA synthetase: metG (NQ541_00895).
* L-Selenocysteine => L-Selenocystathionine. O-Succinyl-L-homoserine + L-Selenocysteine <=> L-Selenocystathionine + Succinate (R04946, EC 2.5.1.48). Catalysed by cystathionine gamma-synthase: NQ541_11795.
* Selenite => Hydrogen selenide. Hydrogen selenide + 3 NADP+ + 3 H2O <=> Selenite + 3 NADPH + 5 H+ (R03596, EC 1.8.1.9). Catalysed by thioredoxin reductase (NADPH): trxB (NQ541_10470), trxB (NQ541_12725).
* Methylselenic acid => Methaneselenol. 2 NADPH + 2 H+ + Methylselenic acid <=> 2 NADP+ + 2 H2O + Methaneselenol (R09372, EC 1.8.1.9). Catalysed by thioredoxin reductase (NADPH): trxB.
